Pyrimidine metabolism in uncultured Gardnerella sp.
Subsystem of 293424.6 (emmamglass/bacterialvaginosis_interactions), a genome-scale metabolic model of uncultured Gardnerella sp.. It holds 35 reactions and 35 genes.
The model file names no subsystems; reactions are grouped by the subsystem or pathway that their identifiers have in BiGG, VMH, KEGG or MetaCyc, so a group may be only a fragment of its pathway.
Identifiers like bla:BLA_0674 are KEGG genes, often of other species, which seem to stand in for this genome's matching genes.

- PPi + Orotidylic acid + H+ <=> PRPP + Orotate in the cytosol. OPRT (EC 2.4.2.10), encoded by bla:BLA_0674 or gvh:HMPREF9231_0811.
- Uracil + PRPP => PPi + H+ + UMP in the cytosol. UMP diphosphorylase (EC 2.4.2.9), encoded by gvg:HMPREF0421_20089.
- ATP + H+ + UMP <=> ADP + UDP in the cytosol. Ump Kinase (EC 2.7.4.14, 2.7.4.22, 2.7.4.4), encoded by gvg:HMPREF0421_20809 or cez:CBP52_04875.
- H2O + UMP => Phosphate + Uridine in the cytosol. Rxnqt-4150 (EC 3.1.3.5), encoded by bih:BIP78_1623.
- Cytidine + H2O + H+ <=> Uridine + NH3 in the cytosol. Cytidine Deaminase (EC 3.5.4.5), encoded by mcu:HMPREF0573_11778.
- Phosphate + Uridine <=> Uracil + Ribose 1-phosphate in the cytosol. Uridine:Phosphate Alpha-D-Ribosyltransferase (EC 2.4.2.2, 2.4.2.3), encoded by atm:ANT_25940.
- Phosphate + Deoxyuridine <=> deoxyribose-1-phosphate + Uracil in the cytosol. deoxyuridine:orthophosphate 2-deoxy-D-ribosyltransferase (EC 2.4.2.1, 2.4.2.23, 2.4.2.3), encoded by atm:ANT_25940.
- Uridine + dUTP <=> H+ + UMP + dUDP in the cytosol. dUTP:uridine 5'-phosphotransferase (EC 2.7.1.48), no gene assigned.
- UDP + trdrd <=> dUDP + H2O + trdox in the cytosol. 2'-Deoxyuridine 5'-diphosphate:oxidized-thioredoxin (EC 1.17.4.1), encoded by naa:Nps_03390 or gvh:HMPREF9231_0189 or gvg:HMPREF0421_21333.
- dUMP + ATP + H+ <=> ADP + dUDP in the cytosol. ATP:dUMP phosphotransferase (EC 2.7.4.4, 2.7.4.9), encoded by gva:HMPREF0424_1272.
- trdox + NADPH + H+ <=> trdrd + NADP in the cytosol. Thioredoxin Reductase (Nadph) (EC 1.6.4.5, 1.8.1.9), encoded by tmar:MARIT_0467 or mcb:Mycch_2458 or gvg:HMPREF0421_20118.
- CDP + trdrd <=> dCDP + H2O + trdox in the cytosol. 2'-Deoxycytidine diphosphate:oxidized-thioredoxin 2'-oxidoreductase (EC 1.17.4.1), encoded by naa:Nps_03390 or gvh:HMPREF9231_0189 or gvg:HMPREF0421_21333.
- dCMP + ATP + H+ <=> ADP + dCDP in the cytosol. Cytidylate Kinase (EC 2.7.4.14, 2.7.4.25), encoded by cez:CBP52_04875.
- Chinone + S-Dihydroorotate <=> Quinol + Orotate in the cytosol. (S)-dihydroorotate:quinone oxidoreductase (EC 1.3.5.2), encoded by gva:HMPREF0424_0305.
- NAD + S-Dihydroorotate <=> NADH + H+ + Orotate in the cytosol. (S)-Dihydroorotate:Nad+ Oxidoreductase (EC 1.3.1.14, 1.3.3.2), encoded by gva:HMPREF0424_0923 or mmet:MCMEM_1677.
- UppppU + H2O => UTP + UMP + H+ in the cytosol. P1,P4-Bis(5'-Uridyl)-Tetraphosphate Uridylohydrolase (EC 3.6.1.17), encoded by pas:Pars_2202 or tth:TT_C1859.
- H2O + ATP + L-Glutamine + UTP => CTP + ADP + Phosphate + L-Glutamate + 2 H+ in the cytosol. CTP synthase (EC 6.3.4.2), encoded by gvg:HMPREF0421_21084.
- H2O + CTP + H+ <=> NH3 + UTP in the cytosol. CTP aminohydrolase (EC 3.5.4.13), encoded by gva:HMPREF0424_1348.
- ATP + NH3 + UTP => ADP + Phosphate + CTP + 2 H+ in the cytosol. Utp:Ammonia Ligase (Adp-Forming) (EC 6.3.4.2), encoded by gvg:HMPREF0421_21084.
- Pseudouridine + ATP <=> Pseudouridine 5'-phosphate + ADP + H+ in the cytosol. ATP:pseudouridine 5'-phosphotransferase (EC 2.7.1.83), encoded by gva:HMPREF0424_0317.
- H2CO3 + H2O + 2 ATP + L-Glutamine => Carbamoylphosphate + 2 ADP + Phosphate + L-Glutamate + 2 H+ in the cytosol. CARBPSYN-RXN (EC 6.3.5.5), encoded by haxi:HAALTHF_04080n or gvg:HMPREF0421_20757 or gvh:HMPREF9231_0806.
- L-Aspartate + Carbamoylphosphate => Phosphate + H+ + N-Carbamoyl-L-aspartate in the cytosol. ASPCARBTRANS-RXN (EC 2.1.3.2), encoded by gva:HMPREF0424_0927.
- N-Carbamoyl-L-aspartate + H+ <=> S-Dihydroorotate + H2O in the cytosol. Dihydroorotase (EC 3.5.2.3), encoded by gva:HMPREF0424_0926.
- H+ + Orotidylic acid => CO2 + UMP in the cytosol. ODCase (EC 4.1.1.23), encoded by gva:HMPREF0424_0925 or gvg:HMPREF0421_20759.
- ATP + CMP + H+ <=> ADP + CDP in the cytosol. Cytidylate Kinase (EC 2.7.4.14, 2.7.4.25), encoded by cez:CBP52_04875.
- H2O + CMP <=> Cytosine + alpha-D-Ribose 5-phosphate in the cytosol. Cytidine-5'-Monophosphate Phosphoribohydrolase (EC 3.2.2.10), encoded by lus:E5843_10880.
- dCTP + H2O + H+ <=> NH3 + dUTP in the cytosol. Dctp Deaminase (EC 3.5.4.13), encoded by gva:HMPREF0424_1348.
- dUTP + H2O => PPi + 2 H+ + dUMP in the cytosol. Dutp Pyrophosphatase (EC 3.6.1.19, 3.6.1.23), encoded by cst:CLOST_0588 or gva:HMPREF0424_0703 or gva:HMPREF0424_0340.
- H2O + dUMP => Phosphate + Deoxyuridine in the cytosol. 5'-Nucleotidase (Dump) (EC 3.1.3.5), encoded by bih:BIP78_1623.
- Deoxycytidine + H2O + H+ <=> Deoxyuridine + NH3 in the cytosol. Deoxycytidine aminohydrolase (EC 3.5.4.14, 3.5.4.5), encoded by mcu:HMPREF0573_11778.
- 5-10-Methylenetetrahydrofolate + dUMP => dTMP + Dihydrofolate in the cytosol. 5,10-Methylenetetrahydrofolate:dUMP C-methyltransferase (EC 2.1.1.45), encoded by gva:HMPREF0424_0404.
- dTMP + ATP + H+ <=> dTDP + ADP in the cytosol. Thymidylate Kinase (EC 2.7.4.12, 2.7.4.13, 2.7.4.9), encoded by gva:HMPREF0424_1272.
- H2O + dTMP => Thymidine + Phosphate in the cytosol. 5'-nucleotidase (dTMP) (EC 3.1.3.35, 3.1.3.5), encoded by bih:BIP78_1623.
- H2O + dCMP => Phosphate + Deoxycytidine in the cytosol. 5'-Nucleotidase (Dcmp) (EC 3.1.3.-, 3.1.3.5), encoded by bih:BIP78_1623.
- H2O + CMP => Phosphate + Cytidine in the cytosol. Cytidine-5'-Monophosphate Phosphohydrolase (EC 3.1.3.5, 3.1.3.91), encoded by bih:BIP78_1623.